Pathway: Base excision repair - Sulfurospirillum diekertiae SL2-1
KEGG pathway suls03410
Organism: Sulfurospirillum diekertiae SL2-1 (Prokaryotes > Bacteria > Campylobacterota > Sulfurospirillum)
The steps and any description are KEGG's general ones. This genome's genes are matched to them by orthology.
Class: Genetic Information Processing > Replication and repair

## Genes
* Sdiek1_1785: Endonuclease III [K10773; EC 3.2.2.-, 4.2.99.18]
* Sdiek1_0007: Uracil-DNA glycosylase [K03648; EC 3.2.2.27]
* Sdiek1_0008: Adenine DNA glycosylase [K03575; EC 3.2.2.31]
* Sdiek1_2456: DNA-3-methyladenine glycosylase 1 [K01246; EC 3.2.2.20]
* Sdiek1_1274: hypothetical protein [K21929; EC 3.2.2.27]
* Sdiek1_1985: Exodeoxyribonuclease [K01142; EC 3.1.11.2]
* Sdiek1_0167: Endonuclease 4 [K01151; EC 3.1.21.2]
* Sdiek1_0079: Single-stranded-DNA-specific exonuclease RecJ [K07462; EC 3.1.-.-]
* Sdiek1_1816: DNA ligase [K01972; EC 6.5.1.2]
